Organism: Paraburkholderia diazotrophica. Proteins placed by automatic annotation (unreviewed entries).

Other members. Genes: SAMN05192539_1004295 (A0A1H6U5N7), SAMN05192539_100778 (A0A1H6WS12), SAMN05192539_1013102 (A0A1H7A694)

Pathway: siroheme biosynthesis (porphyrin-containing compound metabolism) in Paraburkholderia diazotrophica.
